Cell cycle organisation > mitosis and meiosis > metaphase to anaphase transition > Anaphase-Promoting Complex/Cyclosome (APC/C)-dependent ubiquitination > APC/C E3 ubiquitin protein ligase complex > platform subcomplex > component APC5
Anthoceros agrestis, MapMan bin assignment (PLAZA 5.0)

Identifier: 13.3.3.1.1.1.3
Parent bin: Cell cycle organisation > mitosis and meiosis > metaphase to anaphase transition > Anaphase-Promoting Complex/Cyclosome (APC/C)-dependent ubiquitination > APC/C E3 ubiquitin protein ligase complex > platform subcomplex

Genes assigned to this bin (1):
- AagrBONN_evm.TU.Sc2ySwM_228.5505
